DNA replication - Mycolicibacterium alvei
KEGG pathway malv03030
Organism: Mycolicibacterium alvei (Prokaryotes > Bacteria > Actinomycetota > Mycolicibacterium)
Projected from a reference pathway through KEGG orthologs, so not all of it need apply to this organism.
Only part of this genome's gene assignments is listed here.
Class: Genetic Information Processing > Replication and repair

[Genes]
- ligA (MALV_15940): DNA ligase A [K01972; EC 6.5.1.2]
- dnaB_1 (MALV_35570): replicative DNA helicase [K02314; EC 5.6.2.3]
- dnaB_2 (MALV_58270): replicative DNA helicase [K02314; EC 5.6.2.3]
- dnaG (MALV_01060): DNA primase [K02316; EC 2.7.7.101]
- MALV_04350: DNA polymerase I [K02335; EC 2.7.7.7]
- dnaE1 (MALV_09660): DNA-directed DNA polymerase [K02337; EC 2.7.7.7]
- dnaN (MALV_35080): DNA polymerase III subunit beta [K02338; EC 2.7.7.7]
- MALV_00480: hypothetical protein [K02340; EC 2.7.7.7]
- MALV_41220: DNA polymerase III subunit delta' [K02341; EC 2.7.7.7]
- MALV_02980: hypothetical protein [K02342; EC 2.7.7.7]
- MALV_39700: DNA polymerase III subunit epsilon [K02342; EC 2.7.7.7]
- MALV_51560: hypothetical protein [K02342; EC 2.7.7.7]
- MALV_51600: DNA polymerase III subunit epsilon [K02342; EC 2.7.7.7]
- MALV_39600: DNA polymerase III subunit gamma/tau [K02343; EC 2.7.7.7]
- rnhA (MALV_45840): ribonuclease H [K03469; EC 3.1.26.4]
- rnhB (MALV_15180): ribonuclease HII [K03470; EC 3.1.26.4]
- MALV_02460: bifunctional RNase H/acid phosphatase [K22316; EC 3.1.26.4, 3.1.3.73]
